# Selenocompound metabolism - Mycobacterium kansasii ATCC 12478
KEGG pathway mkn00450
Organism: Mycobacterium kansasii ATCC 12478 (Prokaryotes > Bacteria > Actinomycetota > Mycobacterium)
Projected from a reference pathway through KEGG orthologs, so not all of it need apply to this organism.
Only part of this genome's gene assignments is listed here.
Class: Metabolism > Metabolism of other amino acids

Reactions:
  L-Selenocysteine => L-Alanine + Hydrogen selenide. L-Selenocysteine + Reduced acceptor <=> Hydrogen selenide + L-Alanine + Acceptor (R03599, EC 4.4.1.16). Catalysed by cysteine desulfurase / selenocysteine lyase: MKAN_04625, MKAN_27120.
  Hydrogen selenide => Selenophosphoric acid. ATP + Hydrogen selenide + H2O <=> AMP + Selenophosphoric acid + Orthophosphate (R03595, EC 2.7.9.3). Catalysed by selenide, water dikinase: MKAN_13205.
  L-Seryl-tRNA(Sec) + Selenophosphoric acid => L-Selenocysteinyl-tRNA(Sec). L-Seryl-tRNA(Sec) + Selenophosphoric acid <=> L-Selenocysteinyl-tRNA(Sec) + Orthophosphate (R08219, EC 2.9.1.1). Catalysed by L-seryl-tRNA(Ser) seleniumtransferase: MKAN_13215.
  Selenate => Adenylyl selenate. ATP + Selenate <=> Diphosphate + Adenylyl selenate (R04929, EC 2.7.7.4). Catalysed by bifunctional enzyme CysN/CysC: MKAN_06510; sulfate adenylyltransferase subunit 2: MKAN_06515.
  L-Selenocysteine => L-Selenocystathionine. O-Phosphorylhomoserine + L-Selenocysteine <=> L-Selenocystathionine + Orthophosphate (R04944, EC 2.5.1.48). Catalysed by cystathionine gamma-synthase: MKAN_08130.
  L-Selenocystathionine => Selenohomocysteine. L-Selenocystathionine + H2O <=> Selenohomocysteine + Ammonia + Pyruvate (R04941, EC 4.4.1.13). Catalysed by cysteine-S-conjugate beta-lyase: MKAN_04045.
  Selenohomocysteine => L-Selenomethionine. Selenohomocysteine + 5-Methyltetrahydropteroyltri-L-glutamate <=> L-Selenomethionine + Tetrahydropteroyltri-L-glutamate (R09365, EC 2.1.1.13, 2.1.1.14). Catalysed by 5-methyltetrahydrofolate--homocysteine methyltransferase: MKAN_02325; 5-methyltetrahydropteroyltriglutamate--homocysteine methyltransferase: MKAN_07725.
  L-Selenomethionine => Selenomethionyl-tRNA(Met). ATP + L-Selenomethionine + tRNA(Met) <=> AMP + Diphosphate + Selenomethionyl-tRNA(Met) (R04773, EC 6.1.1.10). Catalysed by methionyl-tRNA synthetase: MKAN_08560.
  L-Selenocysteine => L-Selenocystathionine. O-Succinyl-L-homoserine + L-Selenocysteine <=> L-Selenocystathionine + Succinate (R04946, EC 2.5.1.48). Catalysed by cystathionine gamma-synthase: MKAN_08130.
  Selenite => Hydrogen selenide. Hydrogen selenide + 3 NADP+ + 3 H2O <=> Selenite + 3 NADPH + 5 H+ (R03596, EC 1.8.1.9). Catalysed by thioredoxin reductase (NADPH): MKAN_00030, MKAN_14755, MKAN_27160, MKAN_27165.
  Methylselenic acid => Methaneselenol. 2 NADPH + 2 H+ + Methylselenic acid <=> 2 NADP+ + 2 H2O + Methaneselenol (R09372, EC 1.8.1.9). Catalysed by thioredoxin reductase (NADPH): MKAN_00030, MKAN_14755, MKAN_27160, MKAN_27165.
